Pathway: Glycerolipid metabolism - Odocoileus virginianus (white-tailed deer)
KEGG pathway ovr00561
Organism: Odocoileus virginianus (white-tailed deer) (Eukaryotes > Animals > Mammals > Artiodactyla)
Genes are placed on KEGG's reference pathway by orthology. The organism may not use every step.
Class: Metabolism > Lipid metabolism

[Triacylglycerol biosynthesis (module M00089, complete in this genome)]
(1) sn-Glycerol 3-phosphate => 1-Acyl-sn-glycerol 3-phosphate. sn-Glycerol 3-phosphate + Acyl-CoA <=> 1-Acyl-sn-glycerol 3-phosphate + CoA (R00851, EC 2.3.1.15). Catalysed by glycerol-3-phosphate O-acyltransferase 1/2: GPAM (110133951), GPAT2 (110135394).
(2) 1-Acyl-sn-glycerol 3-phosphate => Phosphatidate. Phosphatidate + CoA <=> 1-Acyl-sn-glycerol 3-phosphate + Acyl-CoA (R02241, EC 2.3.1.51). Catalysed by lysophosphatidate acyltransferase: AGPAT2 (110134157), AGPAT1 (110147768); lysocardiolipin and lysophospholipid acyltransferase: LCLAT1 (110135601); lysophospholipid acyltransferase 1/2: MBOAT1 (110126273), MBOAT2 (110149570); lysophosphatidic acid acyltransferase / lysophosphatidylinositol acyltransferase: AGPAT4 (110127616), AGPAT3 (110131159); lysophosphatidiate acyltransferase: AGPAT5 (110129491).
(3) Phosphatidate => 1,2-Diacyl-sn-glycerol. Phosphatidate + H2O <=> 1,2-Diacyl-sn-glycerol + Orthophosphate (R02239, EC 3.1.3.4). Catalysed by phospholipid phosphatase: PLPP1 (110136995), PLPP2 (110142288), PLPP3 (110144216); phosphatidate phosphatase LPIN: LPIN3 (110122278), LPIN1 (110130907), LPIN2 (110132810); diacylglycerol diphosphate phosphatase / phosphatidate phosphatase: PLPP5 (110126532), PLPP4 (110146808).
(4) 1,2-Diacyl-sn-glycerol => Triacylglycerol. Triacylglycerol + CoA <=> 1,2-Diacyl-sn-glycerol + Acyl-CoA (R02251, EC 2.3.1.20). Catalysed by diacylglycerol O-acyltransferase 1: DGAT1 (110131630); diacylglycerol O-acyltransferase 2: DGAT2 (110136487); 2-acylglycerol O-acyltransferase 3: 110126434, 110126507.

[Acylglycerol degradation (module M00098, complete in this genome)]
(1) Triacylglycerol => 1,2-Diacyl-sn-glycerol. Triacylglycerol + H2O <=> 1,2-Diacyl-sn-glycerol + Fatty acid (R02250, EC 3.1.1.3). Catalysed by bile salt-stimulated lipase: CEL (110148784); patatin-like phospholipase domain-containing protein 3: PNPLA3 (110130815); pancreatic triacylglycerol lipase: PNLIP (110141068); pancreatic lipase-related protein 1: PNLIPRP1 (110141071); pancreatic lipase-related protein 2: 110141067; pancreatic lipase-related protein 3: PNLIPRP3 (110139369); gastric triacylglycerol lipase: LIPF (110128827); patatin-like phospholipase domain-containing protein 2: PNPLA2 (110149637); hepatic triacylglycerol lipase: LIPC (110130483); endothelial lipase: LIPG (110141048).
(2) 1,2-Diacyl-sn-glycerol => 1-Acylglycerol. 1,2-Diacyl-sn-glycerol + H2O <=> 1-Acylglycerol + Fatty acid (R02687, EC 3.1.1.3). Catalysed by bile salt-stimulated lipase: CEL; patatin-like phospholipase domain-containing protein 3: PNPLA3; pancreatic triacylglycerol lipase: PNLIP; pancreatic lipase-related protein 1: PNLIPRP1; pancreatic lipase-related protein 2: 110141067; pancreatic lipase-related protein 3: PNLIPRP3; gastric triacylglycerol lipase: LIPF; patatin-like phospholipase domain-containing protein 2: PNPLA2; hepatic triacylglycerol lipase: LIPC; endothelial lipase: LIPG.
(3) 1-Acylglycerol => Glycerol. 1-Acylglycerol + H2O <=> Glycerol + Fatty acid (R01351, EC 3.1.1.23). Catalysed by acylglycerol lipase: MGLL (110129617); abhydrolase domain-containing protein 16A: ABHD16A (110139405).

[Further reactions]
Glycerol => sn-Glycerol 3-phosphate. ATP + Glycerol <=> ADP + sn-Glycerol 3-phosphate (R00847, EC 2.7.1.30). Catalysed by glycerol kinase: GK (110123262), GK2 (110144372).
1-Acylglycerol => 1-Acyl-sn-glycerol 3-phosphate. ATP + 1-Acylglycerol <=> ADP + 1-Acyl-sn-glycerol 3-phosphate (R02757, EC 2.7.1.94). Catalysed by acylglycerol kinase: AGK (110138098).
1-Acylglycerol => 1,2-Diacyl-sn-glycerol. Acyl-CoA + 1-Acylglycerol <=> CoA + 1,2-Diacyl-sn-glycerol (R03755, EC 2.3.1.22). Catalysed by 2-acylglycerol O-acyltransferase 3: 110126434, 110126507; 2-acylglycerol O-acyltransferase 2: 110136482; 2-acylglycerol O-acyltransferase 1: MOGAT1 (110148661); DGAT1/2-independent enzyme synthesizing storage lipids: TMEM68 (110141808).
1,2-Diacyl-sn-glycerol => Phosphatidate. ATP + 1,2-Diacyl-sn-glycerol <=> ADP + Phosphatidate (R02240, EC 2.7.1.107). Catalysed by diacylglycerol kinase (ATP): DGKB (110124682), DGKZ (110130061), DGKA (110131477), DGKG (110134039), DGKI (110134726), DGKD (110137501), DGKK (110139465), DGKQ (110140828), DGKE (110143601), DGKH (110145566).
Digalactosyl-diacylglycerol => 1,2-Diacyl-3-beta-D-galactosyl-sn-glycerol. Digalactosyl-diacylglycerol + H2O <=> 1,2-Diacyl-3-beta-D-galactosyl-sn-glycerol + D-Galactose (R04470, EC 3.2.1.22). Catalysed by alpha-galactosidase: GLA (110124398).
Triacylglycerol => Fatty acid + 1,2-Diacyl-sn-glycerol. Glycerol + Fatty acid <=> Triacylglycerol (R01350, EC 3.1.1.34). Catalysed by lipoprotein lipase: LPL (110136948).
1-Acylglycerol => 1,2-Diacyl-sn-glycerol. 2,3-Dehydroacyl-CoA + 1-Acylglycerol <=> CoA + 1,2-Diacyl-sn-glycerol (R03756, EC 2.3.1.22). Catalysed by 2-acylglycerol O-acyltransferase 3: 110126434, 110126507; 2-acylglycerol O-acyltransferase 2: 110136482; 2-acylglycerol O-acyltransferase 1: MOGAT1; DGAT1/2-independent enzyme synthesizing storage lipids: TMEM68.
Glycerone => Glycerone phosphate. ATP + Glycerone <=> ADP + Glycerone phosphate (R01011, EC 2.7.1.29). Catalysed by triose/dihydroxyacetone kinase / FAD-AMP lyase (cyclizing): TKFC (110153028).
Glycerol <=> D-Glyceraldehyde. Glycerol + NAD+ <=> D-Glyceraldehyde + NADH + H+ (R01036, EC 1.1.1.21). Catalysed by aldehyde reductase: 110125857.
D-Glyceraldehyde <=> D-Glycerate. D-Glyceraldehyde + NAD+ + H2O <=> D-Glycerate + NADH + H+ (R01752, EC 1.2.1.3). Catalysed by aldehyde dehydrogenase (NAD+): ALDH3A2 (110138526), ALDH2 (110144292), ALDH1B1 (110148574); aldehyde dehydrogenase family 9 member A1: ALDH9A1 (110144632); aldehyde dehydrogenase family 7 member A1: ALDH7A1 (110128577).
D-Glycerate => 2-Phospho-D-glycerate. D-Glycerate + ATP <=> 2-Phospho-D-glycerate + ADP (R08572, EC 2.7.1.165). Catalysed by glycerate 2-kinase: GLYCTK (110125304).
Glycerol <=> D-Glyceraldehyde. Glycerol + NADP+ <=> D-Glyceraldehyde + NADPH + H+ (R01041, EC 1.1.1.2, 1.1.1.21). Catalysed by alcohol dehydrogenase (NADP+): AKR1A1 (110139502); aldehyde reductase: 110125857.

[Modules complete in this genome]
Acylglycerol degradation (M00098)
Triacylglycerol biosynthesis (M00089)
